KBase model GCF_000013185.1: Cysteine and methionine metabolism
Organism: Baumannia cicadellinicola str. Hc (Homalodisca coagulata)
11 reactions and 8 genes.
The model file names no subsystems; reactions are grouped by the subsystem or pathway that their identifiers have in BiGG, VMH, KEGG or MetaCyc, so a group may be only a fragment of its pathway.

1. acetyl-CoA:L-serine O-acetyltransferase (rxn00423_c0), EC 2.3.1.30
   Acetyl-CoA + L-Serine => CoA + O-Acetyl-L-serine  (cytosol)
   Genes: BCI_RS00845

2. O3-acetyl-L-serine:hydrogen-sulfide 2-amino-2-carboxyethyltransferase (rxn00649_c0), EC 2.5.1.47, 2.5.1.65
   H2S + O-Acetyl-L-serine => Acetate + L-Cysteine  (cytosol)
   Genes: BCI_RS00340

3. O-Acetyl-L-homoserine succinate-lyase (adding cysteine) (rxn02302_c0), EC 2.5.1.48
   L-Cysteine + O-Acetyl-L-homoserine <=> Acetate + H+ + Cystathionine  (cytosol)
   Genes: BCI_RS00805

4. L-Cysteine hydrogen-sulfide-lyase (deaminating; pyruvate-forming) (rxn00566_c0), EC 4.1.99.1, 4.4.1.1, 4.4.1.28
   H2O + L-Cysteine => NH3 + Pyruvate + H+ + H2S  (cytosol)
   Genes: BCI_RS02680

5. Methylthioadenosine methylthioribohydrolase (rxn01021_c0), EC 3.2.2.16, 3.2.2.9
   H2O + 5-Methylthioadenosine <=> Adenine + 5-Methylthio-D-ribose  (cytosol)
   Genes: BCI_RS01105

6. S-Adenosyl-L-homocysteine homocysteinylribohydrolase (rxn00143_c0), EC 3.2.2.9
   H2O + S-Adenosyl-homocysteine <=> Adenine + S-Ribosylhomocysteine  (cytosol)
   Genes: BCI_RS01105

7. 5-Methyltetrahydropteroyltri-L-glutamate:L-homocysteine S-methyltransferase (rxn03052_c0), EC 2.1.1.14
   Homocysteine + 5-Methyltetrahydropteroyltri-L-glutamate <=> L-Methionine + Tetrahydropteroyltri-L-glutamate  (cytosol)
   Genes: BCI_RS00085

8. ATP:L-methionine S-adenosyltransferase (rxn00126_c0), EC 2.5.1.6
   H2O + ATP + L-Methionine => Phosphate + PPi + S-Adenosyl-L-methionine + H+  (cytosol)
   Genes: BCI_RS00075

9. Succinyl-CoA:L-homoserine O-succinyltransferase (rxn01304_c0), EC 2.3.1.46
   Succinyl-CoA + L-Homoserine => CoA + O-Succinyl-L-homoserine  (cytosol)
   Genes: BCI_RS00095

10. O-Succinyl-L-homoserine succinate-lyase (deaminating; 2-oxobutanoate-forming) (rxn00740_c0), EC 2.5.1.48, 4.3.1.-
   H2O + O-Succinyl-L-homoserine => NH3 + Succinate + H+ + 2-Oxobutyrate  (cytosol)
   Genes: BCI_RS00805

11. 5-Methyltetrahydrofolate:L-homocysteine S-methyltransferase (rxn00693_c0), EC 2.1.1.13
   Homocysteine + 5-Methyltetrahydrofolate => L-Methionine + Tetrahydrofolate  (cytosol)